Pathway: Glycine, serine and threonine metabolism - Mycoplasma crocodyli
KEGG pathway mcd00260
Organism: Mycoplasma crocodyli (Prokaryotes > Bacteria > Mycoplasmatota > Mycoplasma)
Projected from a reference pathway through KEGG orthologs, so not all of it need apply to this organism.
Class: Metabolism > Amino acid metabolism

[Reactions]
Glycine <=> L-Serine. 5,10-Methylenetetrahydrofolate + Glycine + H2O <=> Tetrahydrofolate + L-Serine (R00945, EC 2.1.2.1). Catalysed by glycine hydroxymethyltransferase: glyA (MCRO_0311).
Dihydrolipoylprotein => Lipoylprotein. Dihydrolipoylprotein + NAD+ <=> Lipoylprotein + NADH + H+ (R03815, EC 1.8.1.4). Catalysed by dihydrolipoyl dehydrogenase: lpdA (MCRO_0413).
2-Phospho-D-glycerate <=> 3-Phospho-D-glycerate (R01518, EC 5.4.2.12). Catalysed by 2,3-bisphosphoglycerate-independent phosphoglycerate mutase: gpmI (MCRO_0032).
